# Protein translocation > nucleus > nucleocytoplasmic transport > nuclear pore complex (NPC) > inner ring > scaffold nucleoporin (NUP155)

Organism: Chenopodium quinoa
Source: MapMan bin assignment (PLAZA 5.0)

Genes assigned to this bin (2):
- AUR62030013
- LOC110718175 (nuclear pore complex protein NUP155-like)

Identifier: 23.5.1.1.2.3
Parent bin: Protein translocation > nucleus > nucleocytoplasmic transport > nuclear pore complex (NPC) > inner ring
